# Coenzyme metabolism > tetrapyrrol biosynthesis > heme biosynthesis and modification > ferrochelatase

Organism: Ceratophyllum demersum
Source: MapMan bin assignment (PLAZA 5.0)

Genes assigned to this bin (6):
CDE05G0150, CDE05G0189, CDE05G0520, CDE05G1398, CDE05G1944, CDE05G3156

Identifier: 7.12.5.1
Parent bin: Coenzyme metabolism > tetrapyrrol biosynthesis > heme biosynthesis and modification
